Organism: Drosophila mojavensis. Proteins placed by automatic annotation (unreviewed entries).

Sub-pathway: 5,6,7,8-tetrahydrofolate from 7,8-dihydrofolate
Step 1 of 1: dihydrofolate reductase (EC 1.5.1.3). Genes: Dmoj\GI23507 (Dmoj_GI23507, B4K681)
  (6S)-5,6,7,8-tetrahydrofolate + NADP(+) = 7,8-dihydrofolate + NADPH + H(+) [RHEA:15009]

Pathway: tetrahydrofolate biosynthesis (cofactor biosynthesis) in Drosophila mojavensis.
